A KEGG organism pathway
Organism: Thalassobellus suaedae (Prokaryotes > Bacteria > Bacteroidota > Thalassobellus)
Derived from the reference map by orthology, which does not show that the pathway is active here.
Only part of this genome's gene assignments is listed here.

Reactions:
  2-Oxo-3-hydroxy-4-phosphobutanoate <=> O-Phospho-4-hydroxy-L-threonine. O-Phospho-4-hydroxy-L-threonine + 2-Oxoglutarate <=> 2-Oxo-3-hydroxy-4-phosphobutanoate + L-Glutamate (R05085, EC 2.6.1.52). Catalysed by phosphoserine aminotransferase: serC (RHP49_12565).
  3-Amino-2-oxopropyl phosphate => Pyridoxine phosphate. 3-Amino-2-oxopropyl phosphate + 1-Deoxy-D-xylulose 5-phosphate <=> Pyridoxine phosphate + Orthophosphate + 2 H2O (R05838, EC 2.6.99.2). Catalysed by pyridoxine 5-phosphate synthase: RHP49_08965.
  Pyridoxine phosphate => Pyridoxal phosphate. Pyridoxine phosphate + Oxygen <=> Hydrogen peroxide + Pyridoxal phosphate (R00278, EC 1.4.3.5). Catalysed by pyridoxamine 5'-phosphate oxidase: pdxH (RHP49_16050).
  O-Phospho-4-hydroxy-L-threonine => 4-Hydroxy-L-threonine. O-Phospho-4-hydroxy-L-threonine + H2O <=> 4-Hydroxy-L-threonine + Orthophosphate (R05086, EC 4.2.3.1). Catalysed by threonine synthase: thrC (RHP49_15840).
  Pyridoxine <=> Pyridoxal. Pyridoxine + Oxygen <=> Pyridoxal + Hydrogen peroxide (R01711, EC 1.4.3.5). Catalysed by pyridoxamine 5'-phosphate oxidase: pdxH.
  Pyridoxamine phosphate => Pyridoxal phosphate. Pyridoxamine phosphate + H2O + Oxygen <=> Pyridoxal phosphate + Ammonia + Hydrogen peroxide (R00277, EC 1.4.3.5). Catalysed by pyridoxamine 5'-phosphate oxidase: pdxH.
  Pyridoxamine <=> Pyridoxal. Pyridoxamine + H2O + Oxygen <=> Pyridoxal + Ammonia + Hydrogen peroxide (R01710, EC 1.4.3.5). Catalysed by pyridoxamine 5'-phosphate oxidase: pdxH.

The pathway described above: Vitamin B6 metabolism - Thalassobellus suaedae
KEGG pathway tsx00750
Class: Metabolism > Metabolism of cofactors and vitamins
